Gut microbiome atlas model msp_0441: Fatty acid biosynthesis
Organism: unclassified Roseburia (metagenomic species pangenome msp_0441)
37 reactions.
The model file names no subsystems; reactions are grouped by the subsystem or pathway that their identifiers have in BiGG, VMH, KEGG or MetaCyc, so a group may be only a fragment of its pathway.

- ATP + Acetyl-CoA + H2CO3 <-> ADP + Phosphate + H+ + Malonyl-CoA in the cytosol. Acetyl-CoA:carbon-dioxide ligase (ADP-forming) (EC 6.4.1.2), no gene assigned.
- Malonyl-CoA + ACP <-> CoA + Malonyl-acyl-carrierprotein- in the cytosol. malonyl-ACP:[acyl-carrier-protein] transferase (EC 2.3.1.0, 2.3.1.39, 2.3.1.85, 2.3.1.86), no gene assigned.
- H+ + Octanoyl-ACP + Malonyl-acyl-carrierprotein- -> CO2 + 3-oxodecanoyl-acp + ACP in the cytosol. Octanoyl-[acyl-carrier protein]:malonyl-[acyl-carrier-protein] (EC 2.3.1.41, 2.3.1.85, 2.3.1.86, 2.3.1.179, 2.3.1.180), no gene assigned.
- NADPH + H+ + 3-oxodecanoyl-acp -> NADP + (R)-3-Hydroxydecanoyl-[acyl-carrier protein] in the cytosol. (3R)-3-Hydroxydecanoyl-[acyl-carrier-protein]:NADP+ oxidoreductase (EC 1.1.1.100, 2.3.1.85, 2.3.1.86), no gene assigned.
- (R)-3-Hydroxydecanoyl-[acyl-carrier protein] <-> H2O + (2E)-Decenoyl-[acp] in the cytosol. (3R)-3-Hydroxybutanoyl-[acyl-carrier-protein] hydro-lyase (EC 2.3.1.85, 2.3.1.86, 4.2.1.58, 4.2.1.60, 4.2.1.61), no gene assigned.
- NADH + H+ + (2E)-Decenoyl-[acp] -> NAD + Decanoyl-ACP in the cytosol. Decanoyl-[acyl-carrier protein]:malonyl-CoA (EC 1.3.1.9, 2.3.1.86), no gene assigned.
- H+ + Decanoyl-ACP + Malonyl-acyl-carrierprotein- -> CO2 + 3-oxododecanoyl-acp + ACP in the cytosol. Decanoyl-[acyl-carrier protein]:malonyl-[acyl-carrier-protein] (EC 2.3.1.41, 2.3.1.85, 2.3.1.86, 2.3.1.179, 2.3.1.180), no gene assigned.
- NADPH + H+ + 3-oxododecanoyl-acp -> NADP + D-3-Hydroxydodecanoyl-[acp] in the cytosol. (3R)-3-Hydroxydodecanoyl-[acyl-carrier-protein]:NADP+ oxidoreductase (EC 1.1.1.100, 2.3.1.85, 2.3.1.86), no gene assigned.
- D-3-Hydroxydodecanoyl-[acp] <-> H2O + (2E)-Dodecenoyl-[acp] in the cytosol. (3R)-3-Hydroxybutanoyl-[acyl-carrier-protein] hydro-lyase (EC 2.3.1.85, 2.3.1.86, 4.2.1.58, 4.2.1.60, 4.2.1.61), no gene assigned.
- NADH + H+ + (2E)-Dodecenoyl-[acp] -> NAD + Dodecanoyl-ACP in the cytosol. Dodecanoyl-[acyl-carrier protein]:malonyl-CoA (EC 1.3.1.9, 2.3.1.86), no gene assigned.
- H+ + Dodecanoyl-ACP + Malonyl-acyl-carrierprotein- -> CO2 + 3-oxotetradecanoyl-acp + ACP in the cytosol. dodecanoyl-[acyl-carrier-protein]:malonyl-[acyl-carrier-protein] (EC 2.3.1.41, 2.3.1.85, 2.3.1.86, 2.3.1.179, 2.3.1.180), no gene assigned.
- NADPH + H+ + 3-oxotetradecanoyl-acp -> NADP + HMA in the cytosol. (3R)-3-Hydroxytetradecanoyl-[acyl-carrier-protein]:NADP+ (EC 1.1.1.100, 2.3.1.85, 2.3.1.86), no gene assigned.
- HMA <-> H2O + (2E)-Tetradecenoyl-[acp] in the cytosol. (3R)-3-Hydroxypalmitoyl-[acyl-carrier-protein] hydro-lyase (EC 2.3.1.85, 2.3.1.86, 4.2.1.61), no gene assigned.
- NADH + H+ + (2E)-Tetradecenoyl-[acp] -> NAD + Myristoyl-ACP in the cytosol. Tetradecanoyl-[acyl-carrier protein]:malonyl-CoA (EC 1.3.1.9, 2.3.1.86), no gene assigned.
- H+ + Myristoyl-ACP + Malonyl-acyl-carrierprotein- -> CO2 + 3-oxohexadecanoyl-acp + ACP in the cytosol. Tetradecanoyl-[acyl-carrier protein]:malonyl-[acyl-carrier-protein] (EC 2.3.1.41, 2.3.1.85, 2.3.1.86, 2.3.1.179, 2.3.1.180), no gene assigned.
- NADPH + H+ + 3-oxohexadecanoyl-acp -> NADP + R-3-hydroxypalmitoyl-acyl-carrierprotein- in the cytosol. (3R)-3-Hydroxypalmitoyl-[acyl-carrier-protein]:NADP+ oxidoreductase (EC 1.1.1.100, 2.3.1.85, 2.3.1.86), no gene assigned.
- R-3-hydroxypalmitoyl-acyl-carrierprotein- <-> H2O + (2E)-Hexadecenoyl-[acp] in the cytosol. (3R)-3-Hydroxypalmitoyl-[acyl-carrier-protein] hydro-lyase (EC 2.3.1.85, 2.3.1.86, 4.2.1.61), no gene assigned.
- NADH + H+ + (2E)-Hexadecenoyl-[acp] -> NAD + hexadecanoyl-acp in the cytosol. Hexadecanoyl-[acyl-carrier protein]:malonyl-CoA (EC 1.3.1.9, 2.3.1.86), no gene assigned.
- H2O + Dodecanoyl-ACP -> H+ + ddca + ACP in the cytosol. Dodecanoyl-[acyl-carrier-protein] hydrolase (EC 3.1.2.21, 3.1.2.14), no gene assigned.
- H2O + Decanoyl-ACP -> H+ + Decanoate + ACP in the cytosol. fatty-acyl-ACP hydrolase (EC 3.1.2.14, 3.1.2.-), no gene assigned.
- H+ + Butyryl-ACP + Malonyl-acyl-carrierprotein- -> CO2 + 3-Oxohexanoyl-[acp] + ACP in the cytosol. butyryl-[acyl-carrier protein]:malonyl-[acyl-carrier-protein] (EC 2.3.1.41, 2.3.1.85, 2.3.1.86, 2.3.1.179, 2.3.1.180), no gene assigned.
- NADPH + H+ + 3-Oxohexanoyl-[acp] -> NADP + D-3-Hydroxyhexanoyl-[acp] in the cytosol. (3R)-3-Hydroxyhexanoyl-[acyl-carrier-protein]:NADP+ oxidoreductase (EC 1.1.1.100, 2.3.1.85, 2.3.1.86), no gene assigned.
- D-3-Hydroxyhexanoyl-[acp] <-> H2O + (2E)-Hexenoyl-[acp] in the cytosol. (3R)-3-Hydroxybutanoyl-[acyl-carrier-protein] hydro-lyase (EC 2.3.1.85, 2.3.1.86, 4.2.1.58), no gene assigned.
- NADH + H+ + (2E)-Hexenoyl-[acp] -> NAD + Hexanoyl-ACP in the cytosol. Hexanoyl-[acyl-carrier protein]:malonyl-CoA (EC 1.3.1.9, 2.3.1.86), no gene assigned.
- H+ + Hexanoyl-ACP + Malonyl-acyl-carrierprotein- -> CO2 + 3-oxooctanoyl-acp + ACP in the cytosol. hexanoyl-[acyl-carrier protein]:malonyl-[acyl-carrier-protein] (EC 2.3.1.41, 2.3.1.85, 2.3.1.86, 2.3.1.179, 2.3.1.180), no gene assigned.
- NADPH + H+ + 3-oxooctanoyl-acp -> NADP + (R)-3-Hydroxyoctanoyl-[acyl-carrier protein] in the cytosol. (3R)-3-Hydroxyoctanoyl-[acyl-carrier-protein]:NADP+ oxidoreductase (EC 1.1.1.100, 2.3.1.85, 2.3.1.86), no gene assigned.
- (R)-3-Hydroxyoctanoyl-[acyl-carrier protein] <-> H2O + (2E)-Octenoyl-[acp] in the cytosol. (3R)-3-Hydroxybutanoyl-[acyl-carrier-protein] hydro-lyase (EC 2.3.1.85, 2.3.1.86, 4.2.1.58, 4.2.1.59, 4.2.1.61), no gene assigned.
- NADH + H+ + (2E)-Octenoyl-[acp] -> NAD + Octanoyl-ACP in the cytosol. Octanoyl-[acyl-carrier protein]:malonyl-CoA (EC 1.3.1.9, 2.3.1.86), no gene assigned.
- H2O + Octanoyl-ACP -> H+ + octanoate + ACP in the cytosol. fatty-acyl-ACP hydrolase (EC 3.1.2.14, 3.1.2.-), no gene assigned.
- H+ + Malonyl-acyl-carrierprotein- + Acetyl-ACP -> CO2 + Acetoacetyl-ACP + ACP in the cytosol. Acyl-[acyl-carrier-protein]:malonyl-[acyl-carrier-protein] (EC 2.3.1.41, 2.3.1.85, 2.3.1.86, 2.3.1.179, 2.3.1.180), no gene assigned.
- NADP + (R)-3-Hydroxybutanoyl-[acyl-carrier protein] <-> NADPH + H+ + Acetoacetyl-ACP in the cytosol. (3R)-3-Hydroxybutanoyl-[acyl-carrier protein]:NADP+ oxidoreductase (EC 1.1.1.100, 2.3.1.85, 2.3.1.86), no gene assigned.
- ATP + CoA + H+ + Palmitate -> PPi + AMP + Palmitoyl-CoA in the cytosol. Palmitate:CoA ligase (AMP-forming) (EC 6.2.1.3), no gene assigned.
- (R)-3-Hydroxybutanoyl-[acyl-carrier protein] <-> H2O + But-2-enoyl-[acyl-carrier protein] in the cytosol. (3R)-3-Hydroxybutanoyl-[acyl-carrier-protein] hydro-lyase (EC 4.2.1.58), no gene assigned.
- NADH + H+ + But-2-enoyl-[acyl-carrier protein] -> NAD + Butyryl-ACP in the cytosol. Butyryl-[acyl-carrier protein]:malonyl-CoA (EC 1.3.1.9, 2.3.1.86), no gene assigned.
- NADPH + H+ + 3-Oxostearoyl-[acp] -> NADP + 3-Hydroxystearoyl-[acp] in the cytosol. 3oxoacyl-acp reductase (c18:0) (EC 1.1.1.100), no gene assigned.
- H2O + (2E)-Octadecenoyl-[acp] -> 3-Hydroxystearoyl-[acp] in the cytosol. 3hydroxyacyl-acp dehydratase (c18:0) (EC 4.2.1.-), no gene assigned.
- NADH + H+ + (2E)-Octadecenoyl-[acp] -> NAD + Stearoyl-[acyl-carrier protein] in the cytosol. rxn07579 (EC 1.3.1.-), no gene assigned.